Carbohydrate-Binding Module family CBM20

CAZy family.
Activities in Family: The granular starch-binding function has been demonstrated in several cases. Interact strongly with cyclodextrins. Often designated as starch-binding domains (SBD).
Note: PDB:1b90

Characterized enzymes:
α-cyclomaltodextrin glucanotransferase (Cgt), EC 2.4.1.19 - Haloferax mediterranei; GenBank CAI46245.1; UniProt Q53I75
α-cyclodextrin glucanotransferase (CgtA), EC 2.4.1.19 - Thermococcus sp. B1001; GenBank BAA88217.1; UniProt Q9UWN2
acarviosyltransferase (AcbD; ACPL_3684), EC 2.4.1.- - Actinoplanes sp. SE50/110; GenBank CAC02971.1; UniProt Q9K5L5
α-amylase (Amy1;AmyA;AmyB), EC 3.2.1.1 - Alkalimonas amylolytica N10; GenBank AAQ01675.1; UniProt Q6WUB6
β-cyclodextrin glycosyltransferase (CGTase), EC 2.4.1.19 - Anaerobranca gottschalkii; GenBank CAH61550.1; UniProt Q5ZEQ7
α-amylase (AFA;AMY1048), EC 3.2.1.1 - Anoxybacillus flavithermus; GenBank CAL14744.1
6-α-glucosyltransferase (CtsZ;6GT), EC 2.4.1.- - Arthrobacter globiformis A19; GenBank BAD34980.1; UniProt Q6BD65
β-amylase (SpoII), EC 3.2.1.2 - Bacillus cereus VAR. MYCOIDES; GenBank BAA34650.1; UniProt P36924, Q9Z4N9; PDB 1B90, 1B9Z, 1CQY, 1ITC, 1ITD, 1ITJ, 1J0Y, 1J0Z, 1J10, 1J11, 1J12, 1J18, 1VEM, 1VEN, 1VEO, 1VEP, 5BCA
β-cyclodextrin glucanotransferase (Cgt), EC 2.4.1.19 - Bacillus circulans 251; GenBank CAA55023.1; UniProt P43379; PDB 1CDG, 1CGV, 1CGW, 1CGX, 1CGY, 1CXE, 1CXF, 1CXH, 1CXI, 1CXK, 1CXL, 1D3C, 1DTU, 1EO5, 1EO7, 1KCK, 1KCL, 1OT1, 1OT2, 1PEZ, 1PJ9, 1TCM, 2CXG, 2DIJ
β-cyclodextrin glucanotransferase (CGTase), EC 2.4.1.19 - Bacillus circulans 8; GenBank CAA48401.1; UniProt P30920; PDB 1CGT, 1CGU, 3CGT, 4CGT, 5CGT, 6CGT, 7CGT, 8CGT, 9CGT
α-1,6-cyclomaltopentaose-forming glucanotransferase (IgtY), EC 2.4.1.- - Bacillus circulans AM7; GenBank BAF37283.1; UniProt A0P8W9
α-amylase (IgtZ), EC 3.2.1.1 - Bacillus circulans AM7; GenBank BAF37284.1; UniProt A0P8X0
a/β-cyclodextrin glycosyltransferase, EC 2.4.1.19 - Bacillus circulans DF 9R; GenBank ACF42340.2; UniProt C4MH58
β-cyclodextrin glycosyltransferase, EC 2.4.1.19 - Bacillus circulans STB01; GenBank AIS84204.1
g-cyclodextrin glucanotransferase (Cgt), EC 2.4.1.19 - Bacillus clarkii 7364; GenBank BAH14968.1; UniProt B9A1J6, Q8L3E0; PDB 4JCM
g-cyclodextrin-specific cyclodextrinase (Cda), EC 3.2.1.54 - Bacillus clarkii 7364; GenBank BAH14969.1; UniProt B9A1J7
a/β-cyclodextrin glucanotransferase (CgtA), EC 2.4.1.19 - Bacillus licheniformis; GenBank CAA33763.1; UniProt P14014
β-amylase (BamM;BMD_0357), EC 3.2.1.2 - Bacillus megaterium DSM 319; GenBank CAB61483.1; UniProt Q9RM92
β-cyclodextrin glucanotransferase (Cgt), EC 2.4.1.19 - Bacillus ohbensis C-1400; GenBank BAA14289.2; UniProt P27036
β-cyclodextrin glucanotransferase (Cgt), EC 2.4.1.19 - Bacillus sp. (in: Bacteria) 17-1; GenBank AAA22310.1; UniProt P30921
β-cyclodextrin glucanotransferase (Cgt), EC 2.4.1.19 - Bacillus sp. (in: Bacteria) 38-2; GenBank AAA22309.1; UniProt P09121
β-cyclodextrin glucanotransferase (Cgt), EC 2.4.1.19 - Bacillus sp. (in: Bacteria) A2-5A; GenBank BAA31539.1; UniProt O82984
β-cyclodextrin glucanotransferase (Cgt), EC 2.4.1.19 - Bacillus sp. 1-1 P31746
β-cyclodextrin glucanotransferase (Cgt), EC 2.4.1.19 - Bacillus sp. 1011; GenBank AAA22308.1; UniProt P05618; PDB 1D7F, 1DED, 1I75, 1PAM, 1UKQ, 1UKS, 1UKT, 1V3J, 1V3K, 1V3L, 1V3M
β-cyclodextrin glucanotransferase (Cgt), EC 2.4.1.19 - Bacillus sp. 20RF; GenBank AEL33336.1
cyclodextrin glucanotransferase (Cgt), EC 2.4.1.19 - Bacillus sp. 6.3.3; GenBank CAA46901.1; UniProt P31747
β-cyclodextrin glucanotransferase (Cgt), EC 2.4.1.19 - Bacillus sp. 8SB; GenBank AEL33337.1
β-cyclomaltodextrin glucanotransferase (Cgt), EC 2.4.1.19 - Bacillus sp. B1018; GenBank AAA22239.1; UniProt P17692
g-cyclomaltdextrin glucanotransferase (CgtS), EC 2.4.1.19 - Bacillus sp. G-825-6; GenBank BAE87038.1; UniProt Q25CB6
β-cyclodextrin glucanotransferase, EC 2.4.1.19 - Bacillus sp. G1-2004; GenBank AAV38118.2; UniProt Q5U9V9
β-cyclodextrin glucanotransferase (Cgt), EC 2.4.1.19 - Bacillus sp. I-5; GenBank AAR32682.1; UniProt Q6S3E3
β-cyclodextrin glucanotransferase, EC 2.4.1.19 - Bacillus sp. KC201; GenBank BAA02380.1; UniProt Q59239
β-cyclodextrin glucanotransferase (Cgt), EC 2.4.1.19 - Bacillus sp. NR5 UPM; GenBank ADY17981.1
α-amylase (Amy), EC 3.2.1.1 - Bacillus sp. TS-23; GenBank AAA63900.1; UniProt Q59222
β-cyclodextrin glucanotransferase, EC 2.4.1.19 - Bacillus sp. TS1-1; GenBank AAV38117.1; UniProt Q5U9W0
amylase-pullulanase (AapT), EC 3.2.1.1, 3.2.1.41 - Bacillus sp. XAL601; GenBank BAA05832.1; UniProt Q45643
maltotriose-forming α-amylase, EC 3.2.1.1, 3.2.1.116 - Brachybacterium sp. LB25; GenBank BAE94180.1; UniProt Q1JUA3
β-cyclodextrin glycosyltransferase (Cgt), EC 2.4.1.19 - Brevibacillus brevis CD162; GenBank AAB65420.1; UniProt O30565
maltohexaose-forming α-amylase (AmyM), EC 3.2.1.98 - Corallococcus sp. EGB; GenBank AII00648.1
g-cyclodextrin glucanotransferase, EC 2.4.1.19 - Cytobacillus firmus DSM 5850 / 290-3; GenBank CAA01436.1; UniProt A6N9J4
maltogenic α-amylase (BSuA;Novamyl), EC 3.2.1.133 - Geobacillus stearothermophilus C599; GenBank ABA38666.1; UniProt P19531; PDB 1QHO, 1QHP
β-cyclodextrin glucanotransferase (Cgt;BsCgt), EC 2.4.1.19 - Geobacillus stearothermophilus ET1; GenBank AAD00555.1; UniProt Q9ZAQ0
a/β-cyclodextrin glucanotransferase (Cgt;CgtS;Aga2), EC 2.4.1.19 - Geobacillus stearothermophilus No. 2 / NO2; GenBank CAA41770.1; UniProt P31797; PDB 1CYG
amylopullulanase (ApuTS), EC 3.2.1.1, 3.2.1.41 - Geobacillus stearothermophilus TS-23; GenBank AAG44799.1; UniProt Q9EZZ4
amylopullulanase (Apu;Apu105;Gt-Apu), EC 3.2.1.1, 3.2.1.41 - Geobacillus thermoleovorans NP33; GenBank AFI70750.1
α-cyclodextrin glucanotransferase (Cgt), EC 2.4.1.19 - Klebsiella pneumoniae M5a1; GenBank AAA25059.1; UniProt P08704
maltotriose-producing α-amylase (AmyA), EC 3.2.1.116 - Microbulbifer thermotolerans DAU221; GenBank AID53183.1
a/β-cyclodextrin glucanotranferase (Cgt) (fragment), EC 2.4.1.19 - Paenibacillus graminis MC22.13; GenBank ACA01964.1; UniProt B2XY82
β-cyclodextrin glucanotransferase (CGTase), EC 2.4.1.19 - Paenibacillus illinoisensis ZY-08 / ZY-8; GenBank ACO70966.1; UniProt C9WB02
α-cyclodextrin glucanotransferase, EC 2.4.1.19 - Paenibacillus macerans P31835
α-cyclodextrin glucanotransferase (partial), EC 2.4.1.19 - Paenibacillus macerans 602-1; GenBank AGT21379.1; PDB 3WMS, 6L2H
α-cyclodextrin glucanotransferase (CD;Cgt;CgtM), EC 2.4.1.19 - Paenibacillus macerans IAM1243/ IB7 / IFO 3490 (NRRL B-388) / JFB05-01 (CCTCC M203062); GenBank CAA41773.1; UniProt O52766, P04830; PDB 4JCL, 6AIJ
β-cyclodextrin glycosyltransferase (CGTase), EC 2.4.1.19 - Paenibacillus pabuli US132; GenBank CAO05752.1
β-cyclodextrin glucanotransferase, EC 2.4.1.19 - Paenibacillus sp. A11; GenBank AAG31622.1; UniProt Q9F5W3
cyclodextrin glucanotransferase, EC 2.4.1.19 - Paenibacillus sp. JB-13; GenBank ACB71089.1; UniProt B2D1U4
maltotetraose-forming amylase (MTA;PSA), EC 3.2.1.60 - Pelomonas saccharophila IAM1504; GenBank CAA34708.1; UniProt P22963
α-amylase (AmyP), EC 3.2.1.1 - Pseudomonas sp. 7193; GenBank CAM98700.1; UniProt A5CVD5
maltopentaose-forming α-amylase (frameshift), EC 3.2.1.- - Pseudomonas sp. KO-8940; GenBank BAA01600.1; UniProt Q52516
maltotetraose-forming amylase (AmyP), EC 3.2.1.60 - Pseudomonas stutzeri MO-19; GenBank AAA25707.1; UniProt P13507
cyclomaltodextrin glucanotransferase (AmyA;M5005_Spy_1065), EC 2.4.1.19 - Streptococcus pyogenes MGAS5005; GenBank AAZ51683.1
α-amylase (Amy), EC 3.2.1.1 - Streptomyces griseus IMRU3570; GenBank CAA40798.1; UniProt P30270
α-amylase (Aml), EC 3.2.1.1 - Streptomyces limosus ATCC 19778; GenBank AAA88554.1; UniProt P09794
α-amylase (Aml;AmlA), EC 3.2.1.1 - Streptomyces lividans TK21; GenBank CAA73926.1; UniProt O86876
α-amylase (AmlB), EC 3.2.1.1 - Streptomyces lividans TK24; GenBank CAB06622.1; UniProt P97179
α-amylase (Aml), EC 3.2.1.1 - Streptomyces venezuelae ATCC 15068; GenBank AAB36561.1; UniProt P22998
amylase-pullulanase (Apu;Apu-Te;TrAPU;Teth39_2173), EC 3.2.1.1, 3.2.1.41 - Thermoanaerobacter pseudethanolicus ATCC 33223; GenBank ABY95795.1; UniProt P38939, P38939
α-cyclodextrin glucanotransferase (Cgt), EC 2.4.1.19 - Thermoanaerobacter sp. 5K; GenBank AJE25826.1
a/β-cyclodextrin glucanotransferase, EC 2.4.1.19 - Thermoanaerobacter sp. ATCC 53627; GenBank CAJ84380.1
a/β-cyclodextrin glucanotransferase (Cgt), EC 2.4.1.19 - Thermoanaerobacter sp. P4; GenBank AJE25827.1
amylase-pullulanase (Apu), EC 3.2.1.1, 3.2.1.41 - Thermoanaerobacter thermohydrosulfuricus; GenBank AAA23205.1; UniProt P16950
amylopullulanase (Apu;Apu-Ts) (partial), EC 3.2.1.1, 3.2.1.41 - Thermoanaerobacterium saccharolyticum NTOU1; GenBank ACR15165.1
β-amylase, EC 3.2.1.2 - Thermoanaerobacterium thermosulfurigenes EM1; GenBank AAA23204.1; UniProt P19584
amylase-pullulanase (AmyB), EC 3.2.1.1, 3.2.1.41 - Thermoanaerobacterium thermosulfurigenes EM1; GenBank AAB00841.1; UniProt P38536
a/β-cyclodextrin glucanotransferase (AmyA), EC 2.4.1.19 - Thermoanaerobacterium thermosulfurigenes EM1; GenBank AAB00845.1; UniProt P26827; PDB 1A47, 1CIU, 3BMV, 3BMW
maltotriose-producing α-amylase (Tfa;Amy13), EC 3.2.1.1, 3.2.1.116 - Thermobifida fusca NTU22; GenBank ABF13430.1; UniProt Q1KLC8
α-amylase (Tam), EC 3.2.1.1 - Thermomonospora curvata; GenBank CAA41881.1; UniProt P29750
a/β-cyclodextrin glycosyltransferase (Cgt13;CspCGT13) (partial), EC 2.4.1.19 - uncultured Carboxydocella sp.; GenBank AIL25792.1
glucoamylase P (GamP), EC 3.2.1.3 - Amorphotheca resinae ATCC 20495; GenBank CAA47945.1; UniProt Q03045; PDB 6FHW
4-α-glucanotransferase (Dpe2;Dpe2-1;At2g40840/T20B5.4) (cytosolic), EC 2.4.1.25 - Arabidopsis thaliana; GenBank AAL91204.1; UniProt Q8RXD9
glucoamylase (GA I), EC 3.2.1.3 - Aspergillus awamori KT-11; GenBank BAD06004.1; UniProt Q76L97
α-amylase (Amyl III), EC 3.2.1.1 - Aspergillus awamori KT-11; GenBank BAD06003.1; UniProt Q76L96
glucoamylase G1 (GlaA), EC 3.2.1.3 - Aspergillus awamori NRRL 3112; GenBank AAB59296.1; UniProt P04064, P69327
glucoamylase (Gla), EC 3.2.1.3 - Aspergillus awamori X-100; GenBank AAB02927.1; UniProt Q12537
glucoamylase (GluA-G), EC 3.2.1.3 - Aspergillus ficuum HENNINAS 3.432; GenBank AAT58037.1; UniProt Q6DUY5
glucoamylase (GaI), EC 3.2.1.3 - Aspergillus kawachii; GenBank BAA00331.1; UniProt P23176
α-amylase (AsaA), EC 3.2.1.1 - Aspergillus kawachii IFO 4308; GenBank BAA22993.1; UniProt O13296
lytic starch monooxygenase (AnAA13;AN5463.2), EC 1.14.99.55 - Aspergillus nidulans FGSC A4; GenBank EAA62623.1; UniProt C8VGF8, Q5B1W7
α-amylase (AmyB;AN3402.2), EC 3.2.1.1 - Aspergillus nidulans FGSC A4; GenBank AAF17100.1; UniProt C8VHL8, G5EAT0, Q9UV09
glucoamylase (GlaA;An03g06550), EC 3.2.1.3 - Aspergillus niger CBS 513.88; GenBank CAK38411.1; UniProt A2QHE1, P69328, Q6DNH5; PDB 1AC0, 1ACZ, 1KUL, 1KUM
glucoamylase (GlaA; AO090010000746), EC 3.2.1.3 - Aspergillus oryzae RIB40; GenBank BAA00841.1; UniProt P36914
glucoamylase (Gla), EC 3.2.1.3 - Aspergillus shirousami; GenBank BAA01254.1; UniProt P22832
lytic starch monooxygenase (AtLPMO13A;ATEG_07286), EC 1.14.99.55 - Aspergillus terreus NIH2624; GenBank EAU32670.1
α-amylase (AmyA), EC 3.2.1.1 - Aspergillus tubingensis T8.4; GenBank AEB80431.1
glucoamylase (GlaA), EC 3.2.1.3 - Aspergillus tubingensis T8.4; GenBank AAS91802.1
glucoamylase G2, EC 3.2.1.3 - Athelia rolfsii AHU9627; GenBank BAA08436.1; UniProt Q12596
glucoamylase (APGA1) (extracellular), EC 3.2.1.3 - Aureobasidium pullulans NRRL Y-12974 / NRRL 12974; GenBank ADN65120.1; UniProt E2GDF4
glucoamylase (Gla15;GLA15), EC 3.2.1.3 - Bispora sp. MEY-1 / CGMCC 2500; GenBank AIQ80993.1
glucoamylase (GLA), EC 3.2.1.3 - Chaetomium thermophilum CT2; GenBank ABD96025.1; UniProt Q0H9W2